Sulfur metabolism - Epinephelus fuscoguttatus (brown-marbled grouper)
KEGG pathway efo00920
Organism: Epinephelus fuscoguttatus (brown-marbled grouper) (Eukaryotes > Animals > Fishes > other Teleostei)
Projected from a reference pathway through KEGG orthologs, so not all of it need apply to this organism.
Class: Metabolism > Energy metabolism

[Reactions]
- Sulfate <=> Adenylyl sulfate. ATP + Sulfate <=> Diphosphate + Adenylyl sulfate (R00529, EC 2.7.7.4). Catalysed by 3'-phosphoadenosine 5'-phosphosulfate synthase: papss1 (125886070), 125903271.
- Adenylyl sulfate => 3'-Phosphoadenylyl sulfate. ATP + Adenylyl sulfate <=> ADP + 3'-Phosphoadenylyl sulfate (R00509, EC 2.7.1.25). Catalysed by 3'-phosphoadenosine 5'-phosphosulfate synthase: papss1, 125903271.
- 3'-Phosphoadenylyl sulfate => Adenylyl sulfate. 3'-Phosphoadenylyl sulfate + H2O <=> Adenylyl sulfate + Orthophosphate (R00508, EC 3.1.3.7). Catalysed by 3'(2'), 5'-bisphosphate nucleotidase: bpnt1 (125897623); Golgi-resident PAP phosphatase: bpnt2 (125901560).
- Sulfite => Sulfate. Sulfite + Oxygen + H2O <=> Sulfate + Hydrogen peroxide (R00533, EC 1.8.3.1). Catalysed by sulfite oxidase: suox (125893580).
- Hydrogen sulfide => S-Sulfanylglutathione. Hydrogen sulfide + Glutathione + Quinone <=> S-Sulfanylglutathione + Hydroquinone (R11929, EC 1.8.5.8). Catalysed by eukaryotic sulfide quinone oxidoreductase: sqor (125887643).
- S-Sulfanylglutathione => Sulfite. S-Sulfanylglutathione + Oxygen + H2O <=> Glutathione + Sulfite (R08678, EC 1.13.11.18). Catalysed by sulfur dioxygenase: ethe1 (125893360).
- Methanethiol => Hydrogen sulfide. Methanethiol + Oxygen + H2O <=> Hydrogen sulfide + Formaldehyde + Hydrogen peroxide (R01851, EC 1.8.3.4). Catalysed by methanethiol oxidase: selenbp1 (125892936).
- Thiosulfate => Sulfite. Thiosulfate + Cyanide ion <=> Sulfite + Thiocyanate (R01931, EC 2.8.1.1). Catalysed by thiosulfate/3-mercaptopyruvate sulfurtransferase: 125879131, 125879133, 125885557.
